Cholesterol biosynthesis in Vombatus ursinus

Class: Steroid biosynthesis. Proteins placed by automatic annotation (unreviewed entries).

Member: Delta(14)-sterol reductase (EC 1.3.1.70). Genes: TM7SF2 (A0A4X2K1Q0)
  4,4-dimethyl-5alpha-cholesta-8,24-dien-3beta-ol + NADP(+) = 4,4-dimethyl-5alpha-cholesta-8,14,24-trien-3beta-ol + NADPH + H(+) [RHEA:18561]
  5alpha-cholest-8,14-dien-3beta-ol + NADPH + H(+) = 5alpha-cholest-8-en-3beta-ol + NADP(+) [RHEA:46456]
  4,4-dimethyl-8,14-cholestadien-3beta-ol + NADPH + H(+) = 4,4-dimethyl-5alpha-cholest-8-en-3beta-ol + NADP(+) [RHEA:46812]
Member: diphosphomevalonate decarboxylase (EC 4.1.1.33). Genes: MVD (A0A4X2LT19)
  (R)-5-diphosphomevalonate + ATP = isopentenyl diphosphate + ADP + CO2 + phosphate [RHEA:23732]
Member: 7-dehydrocholesterol reductase (EC 1.3.1.21); cholesterol-5,6-oxide hydrolase (EC 3.3.2.11). Genes: DHCR7 (A0A4X2MDL3)
  cholesterol + NADP(+) = 7-dehydrocholesterol + NADPH + H(+) [RHEA:23984]
  7-dehydrodesmosterol + NADPH + H(+) = desmosterol + NADP(+) [RHEA:46740]
  5,6beta-epoxy-5beta-cholestan-3beta-ol + H2O = 5alpha-cholestane-3beta,5,6beta-triol [RHEA:15113]
  5,6alpha-epoxy-5alpha-cholestan-3beta-ol + H2O = 5alpha-cholestane-3beta,5,6beta-triol [RHEA:11964]
Member: Delta(14)-sterol reductase (EC 1.3.1.70). Genes: TM7SF2 (A0A4X2K1R8)
  5alpha-cholest-8,14-dien-3beta-ol + NADPH + H(+) = 5alpha-cholest-8-en-3beta-ol + NADP(+) [RHEA:46456]
  4,4-dimethyl-5alpha-cholesta-8,24-dien-3beta-ol + NADP(+) = 4,4-dimethyl-5alpha-cholesta-8,14,24-trien-3beta-ol + NADPH + H(+) [RHEA:18561]
  4,4-dimethyl-8,14-cholestadien-3beta-ol + NADPH + H(+) = 4,4-dimethyl-5alpha-cholest-8-en-3beta-ol + NADP(+) [RHEA:46812]
Member: Delta(14)-sterol reductase (EC 1.3.1.70). Genes: LOC114050020 (A0A4X2KIU7)
  4,4-dimethyl-8,14-cholestadien-3beta-ol + NADPH + H(+) = 4,4-dimethyl-5alpha-cholest-8-en-3beta-ol + NADP(+) [RHEA:46812]
  5alpha-cholest-8,14-dien-3beta-ol + NADPH + H(+) = 5alpha-cholest-8-en-3beta-ol + NADP(+) [RHEA:46456]
  4,4-dimethyl-5alpha-cholesta-8,24-dien-3beta-ol + NADP(+) = 4,4-dimethyl-5alpha-cholesta-8,14,24-trien-3beta-ol + NADPH + H(+) [RHEA:18561]
